# Fatty acid biosynthesis - Falco rusticolus (gyrfalcon)
KEGG pathway frs00061
Organism: Falco rusticolus (gyrfalcon) (Eukaryotes > Animals > Birds > Falconiformes)
The steps and any description are KEGG's general ones. This genome's genes are matched to them by orthology.
Only part of this genome's gene assignments is listed here.
Class: Metabolism > Lipid metabolism

[Fatty acid biosynthesis, elongation (module M00083, complete in this genome)]
Step 1: Acetyl-[acyl-carrier protein] + Malonyl-[acyl-carrier protein] => Acetoacetyl-[acp]. Acetyl-[acyl-carrier protein] + Malonyl-[acyl-carrier protein] <=> Acetoacetyl-[acp] + CO2 + Acyl-carrier protein (R04355, EC 2.3.1.179, 2.3.1.85). Catalysed by fatty acid synthase, animal type: FASN (119154590); 3-oxoacyl-[acyl-carrier-protein] synthase II: OXSM (119147348).
Step 2: Acetoacetyl-[acp] <=> (3R)-3-Hydroxybutanoyl-[acyl-carrier protein]. (3R)-3-Hydroxybutanoyl-[acyl-carrier protein] + NADP+ <=> Acetoacetyl-[acp] + NADPH + H+ (R04533, EC 2.3.1.85). Catalysed by fatty acid synthase, animal type: FASN.
Step 3: (3R)-3-Hydroxybutanoyl-[acyl-carrier protein] <=> But-2-enoyl-[acyl-carrier protein]. (3R)-3-Hydroxybutanoyl-[acyl-carrier protein] <=> But-2-enoyl-[acyl-carrier protein] + H2O (R04428, EC 2.3.1.85, 4.2.1.-). Catalysed by fatty acid synthase, animal type: FASN; 3-hydroxyacyl-thioester dehydratase, animal type: HTD2 (119146460).
Step 4: But-2-enoyl-[acyl-carrier protein] <=> Butyryl-[acp]. Butyryl-[acp] + NADP+ <=> But-2-enoyl-[acyl-carrier protein] + NADPH + H+ (R04430, EC 2.3.1.85, 1.3.1.-). Catalysed by fatty acid synthase, animal type: FASN; mitochondrial enoyl-[acyl-carrier protein] reductase / trans-2-enoyl-CoA reductase: MECR (119145185).
Step 5: Butyryl-[acp] + Malonyl-[acyl-carrier protein] => 3-Oxohexanoyl-[acp]. Butyryl-[acp] + Malonyl-[acyl-carrier protein] <=> 3-Oxohexanoyl-[acp] + CO2 + Acyl-carrier protein (R04952, EC 2.3.1.179, 2.3.1.85). Catalysed by fatty acid synthase, animal type: FASN; 3-oxoacyl-[acyl-carrier-protein] synthase II: OXSM.
Step 6: 3-Oxohexanoyl-[acp] <=> (3R)-3-Hydroxyhexanoyl-[acyl-carrier protein]. (3R)-3-Hydroxyhexanoyl-[acyl-carrier protein] + NADP+ <=> 3-Oxohexanoyl-[acp] + NADPH + H+ (R04953, EC 2.3.1.85). Catalysed by fatty acid synthase, animal type: FASN.
Step 7: (3R)-3-Hydroxyhexanoyl-[acyl-carrier protein] <=> trans-Hex-2-enoyl-[acp]. (3R)-3-Hydroxyhexanoyl-[acyl-carrier protein] <=> trans-Hex-2-enoyl-[acp] + H2O (R04954, EC 2.3.1.85, 4.2.1.-). Catalysed by fatty acid synthase, animal type: FASN; 3-hydroxyacyl-thioester dehydratase, animal type: HTD2.
Step 8: trans-Hex-2-enoyl-[acp] <=> Hexanoyl-[acp]. Hexanoyl-[acp] + NADP+ <=> trans-Hex-2-enoyl-[acp] + NADPH + H+ (R04956, EC 2.3.1.85, 1.3.1.-). Catalysed by fatty acid synthase, animal type: FASN; mitochondrial enoyl-[acyl-carrier protein] reductase / trans-2-enoyl-CoA reductase: MECR.
Step 9: Hexanoyl-[acp] + Malonyl-[acyl-carrier protein] => 3-Oxooctanoyl-[acp]. Hexanoyl-[acp] + Malonyl-[acyl-carrier protein] <=> 3-Oxooctanoyl-[acp] + CO2 + Acyl-carrier protein (R04957, EC 2.3.1.179, 2.3.1.85). Catalysed by fatty acid synthase, animal type: FASN; 3-oxoacyl-[acyl-carrier-protein] synthase II: OXSM.
Step 10: 3-Oxooctanoyl-[acp] <=> (3R)-3-Hydroxyoctanoyl-[acyl-carrier protein]. (3R)-3-Hydroxyoctanoyl-[acyl-carrier protein] + NADP+ <=> 3-Oxooctanoyl-[acp] + NADPH + H+ (R04536, EC 2.3.1.85). Catalysed by fatty acid synthase, animal type: FASN.
Step 11: (3R)-3-Hydroxyoctanoyl-[acyl-carrier protein] <=> trans-Oct-2-enoyl-[acp]. (3R)-3-Hydroxyoctanoyl-[acyl-carrier protein] <=> trans-Oct-2-enoyl-[acp] + H2O (R04537, EC 2.3.1.85, 4.2.1.-). Catalysed by fatty acid synthase, animal type: FASN; 3-hydroxyacyl-thioester dehydratase, animal type: HTD2.
Step 12: trans-Oct-2-enoyl-[acp] <=> Octanoyl-[acp]. Octanoyl-[acp] + NADP+ <=> trans-Oct-2-enoyl-[acp] + NADPH + H+ (R04959, EC 2.3.1.85, 1.3.1.-). Catalysed by fatty acid synthase, animal type: FASN; mitochondrial enoyl-[acyl-carrier protein] reductase / trans-2-enoyl-CoA reductase: MECR.
Step 13: Octanoyl-[acp] + Malonyl-[acyl-carrier protein] => 3-Oxodecanoyl-[acp]. Octanoyl-[acp] + Malonyl-[acyl-carrier protein] <=> 3-Oxodecanoyl-[acp] + CO2 + Acyl-carrier protein (R04960, EC 2.3.1.179, 2.3.1.85). Catalysed by fatty acid synthase, animal type: FASN; 3-oxoacyl-[acyl-carrier-protein] synthase II: OXSM.
Step 14: 3-Oxodecanoyl-[acp] <=> (3R)-3-Hydroxydecanoyl-[acyl-carrier protein]. (3R)-3-Hydroxydecanoyl-[acyl-carrier protein] + NADP+ <=> 3-Oxodecanoyl-[acp] + NADPH (R04534, EC 2.3.1.85). Catalysed by fatty acid synthase, animal type: FASN.
Step 15: (3R)-3-Hydroxydecanoyl-[acyl-carrier protein] <=> trans-Dec-2-enoyl-[acp]. (3R)-3-Hydroxydecanoyl-[acyl-carrier protein] <=> trans-Dec-2-enoyl-[acp] + H2O (R04535, EC 2.3.1.85, 4.2.1.-). Catalysed by fatty acid synthase, animal type: FASN; 3-hydroxyacyl-thioester dehydratase, animal type: HTD2.
Step 16: trans-Dec-2-enoyl-[acp] <=> Decanoyl-[acp]. Decanoyl-[acp] + NADP+ <=> trans-Dec-2-enoyl-[acp] + NADPH + H+ (R04962, EC 2.3.1.85, 1.3.1.-). Catalysed by fatty acid synthase, animal type: FASN; mitochondrial enoyl-[acyl-carrier protein] reductase / trans-2-enoyl-CoA reductase: MECR.
Step 17: Decanoyl-[acp] + Malonyl-[acyl-carrier protein] => 3-Oxododecanoyl-[acp]. Decanoyl-[acp] + Malonyl-[acyl-carrier protein] <=> 3-Oxododecanoyl-[acp] + CO2 + Acyl-carrier protein (R04963, EC 2.3.1.179, 2.3.1.85). Catalysed by fatty acid synthase, animal type: FASN; 3-oxoacyl-[acyl-carrier-protein] synthase II: OXSM.
Step 18: 3-Oxododecanoyl-[acp] <=> (3R)-3-Hydroxydodecanoyl-[acyl-carrier protein]. (3R)-3-Hydroxydodecanoyl-[acyl-carrier protein] + NADP+ <=> 3-Oxododecanoyl-[acp] + NADPH + H+ (R04964, EC 2.3.1.85). Catalysed by fatty acid synthase, animal type: FASN.
Step 19: (3R)-3-Hydroxydodecanoyl-[acyl-carrier protein] <=> trans-Dodec-2-enoyl-[acp]. (3R)-3-Hydroxydodecanoyl-[acyl-carrier protein] <=> trans-Dodec-2-enoyl-[acp] + H2O (R04965, EC 2.3.1.85, 4.2.1.-). Catalysed by fatty acid synthase, animal type: FASN; 3-hydroxyacyl-thioester dehydratase, animal type: HTD2.
Step 20: trans-Dodec-2-enoyl-[acp] <=> Dodecanoyl-[acyl-carrier protein]. Dodecanoyl-[acyl-carrier protein] + NADP+ <=> trans-Dodec-2-enoyl-[acp] + NADPH + H+ (R04725, EC 2.3.1.85, 1.3.1.-). Catalysed by fatty acid synthase, animal type: FASN; mitochondrial enoyl-[acyl-carrier protein] reductase / trans-2-enoyl-CoA reductase: MECR.
Step 21: Dodecanoyl-[acyl-carrier protein] + Malonyl-[acyl-carrier protein] => 3-Oxotetradecanoyl-[acp]. Dodecanoyl-[acyl-carrier protein] + Malonyl-[acyl-carrier protein] <=> 3-Oxotetradecanoyl-[acp] + CO2 + Acyl-carrier protein (R04726, EC 2.3.1.179, 2.3.1.85). Catalysed by fatty acid synthase, animal type: FASN; 3-oxoacyl-[acyl-carrier-protein] synthase II: OXSM.
Step 22: 3-Oxotetradecanoyl-[acp] <=> (3R)-3-Hydroxytetradecanoyl-[acyl-carrier protein]. (3R)-3-Hydroxytetradecanoyl-[acyl-carrier protein] + NADP+ <=> 3-Oxotetradecanoyl-[acp] + NADPH + H+ (R04566, EC 2.3.1.85). Catalysed by fatty acid synthase, animal type: FASN.
Step 23: (3R)-3-Hydroxytetradecanoyl-[acyl-carrier protein] <=> trans-Tetradec-2-enoyl-[acp]. (3R)-3-Hydroxytetradecanoyl-[acyl-carrier protein] <=> trans-Tetradec-2-enoyl-[acp] + H2O (R04568, EC 2.3.1.85, 4.2.1.-). Catalysed by fatty acid synthase, animal type: FASN; 3-hydroxyacyl-thioester dehydratase, animal type: HTD2.
Step 24: trans-Tetradec-2-enoyl-[acp] <=> Tetradecanoyl-[acp]. Tetradecanoyl-[acp] + NADP+ <=> trans-Tetradec-2-enoyl-[acp] + NADPH + H+ (R04967, EC 2.3.1.85, 1.3.1.-). Catalysed by fatty acid synthase, animal type: FASN; mitochondrial enoyl-[acyl-carrier protein] reductase / trans-2-enoyl-CoA reductase: MECR.
Step 25: Tetradecanoyl-[acp] + Malonyl-[acyl-carrier protein] => 3-Oxohexadecanoyl-[acp]. Tetradecanoyl-[acp] + Malonyl-[acyl-carrier protein] <=> 3-Oxohexadecanoyl-[acp] + CO2 + Acyl-carrier protein (R04968, EC 2.3.1.179, 2.3.1.85). Catalysed by fatty acid synthase, animal type: FASN; 3-oxoacyl-[acyl-carrier-protein] synthase II: OXSM.
Step 26: 3-Oxohexadecanoyl-[acp] <=> (3R)-3-Hydroxypalmitoyl-[acyl-carrier protein]. (3R)-3-Hydroxypalmitoyl-[acyl-carrier protein] + NADP+ <=> 3-Oxohexadecanoyl-[acp] + NADPH + H+ (R04543, EC 2.3.1.85). Catalysed by fatty acid synthase, animal type: FASN.
Step 27: (3R)-3-Hydroxypalmitoyl-[acyl-carrier protein] <=> trans-Hexadec-2-enoyl-[acp]. (3R)-3-Hydroxypalmitoyl-[acyl-carrier protein] <=> trans-Hexadec-2-enoyl-[acp] + H2O (R04544, EC 2.3.1.85, 4.2.1.-). Catalysed by fatty acid synthase, animal type: FASN; 3-hydroxyacyl-thioester dehydratase, animal type: HTD2.
Step 28: trans-Hexadec-2-enoyl-[acp] <=> Hexadecanoyl-[acp]. Hexadecanoyl-[acp] + NADP+ <=> trans-Hexadec-2-enoyl-[acp] + NADPH + H+ (R04970, EC 2.3.1.85, 1.3.1.-). Catalysed by fatty acid synthase, animal type: FASN; mitochondrial enoyl-[acyl-carrier protein] reductase / trans-2-enoyl-CoA reductase: MECR.

[Fatty acid biosynthesis, initiation (module M00082, complete in this genome)]
Step 1: Acetyl-CoA <=> Malonyl-CoA. ATP + Acetyl-CoA + HCO3- <=> ADP + Orthophosphate + Malonyl-CoA (R00742, EC 6.4.1.2). Catalysed by acetyl-CoA carboxylase / biotin carboxylase 2: ACACB (119142550); acetyl-CoA carboxylase / biotin carboxylase 1: ACACA (119140037).
Step 2: Malonyl-CoA => Malonyl-[acyl-carrier protein]. Malonyl-CoA + Acyl-carrier protein <=> CoA + Malonyl-[acyl-carrier protein] (R01626, EC 2.3.1.85). Catalysed by fatty acid synthase, animal type: FASN.
Step 3: From the substrate of step 1: Acetyl-CoA => Acetyl-[acyl-carrier protein]. Acetyl-CoA + Acyl-carrier protein <=> CoA + Acetyl-[acyl-carrier protein] (R01624, EC 2.3.1.85). Catalysed by fatty acid synthase, animal type: FASN.
Step 4: Acetyl-[acyl-carrier protein] + Malonyl-[acyl-carrier protein] => Acetoacetyl-[acp]. Reaction R04355 (FASN, OXSM), as in step 1 of module M00083.

[Further reactions]
* Hexadecanoic acid => Palmitoyl-CoA. ATP + Hexadecanoic acid + CoA <=> AMP + Palmitoyl-CoA + Diphosphate (R01280, EC 6.2.1.3). Catalysed by long-chain-fatty-acid---CoA ligase: ACSL6 (119152477), ACSL1 (119152958), ACSL5 (119153369), ACSL3 (119156567), ACSL4 (119157348).
* Acyl-[acyl-carrier protein] + Malonyl-[acyl-carrier protein] => 3-Oxoacyl-[acyl-carrier protein]. Acyl-[acyl-carrier protein] + Malonyl-[acyl-carrier protein] <=> 3-Oxoacyl-[acyl-carrier protein] + CO2 + Acyl-carrier protein (R02768, EC 2.3.1.179). Catalysed by 3-oxoacyl-[acyl-carrier-protein] synthase II: OXSM.
* (3R)-3-Hydroxyacyl-[acyl-carrier protein] <=> trans-2,3-Dehydroacyl-[acyl-carrier protein]. (3R)-3-Hydroxyacyl-[acyl-carrier protein] <=> trans-2,3-Dehydroacyl-[acyl-carrier protein] + H2O (R10208, EC 4.2.1.-). Catalysed by 3-hydroxyacyl-thioester dehydratase, animal type: HTD2.
* trans-2,3-Dehydroacyl-[acyl-carrier protein] <=> Acyl-[acyl-carrier protein]. Acyl-[acyl-carrier protein] + NADP+ <=> trans-2,3-Dehydroacyl-[acyl-carrier protein] + NADPH + H+ (R01404, EC 1.3.1.-). Catalysed by fatty acid synthase, animal type: FASN; mitochondrial enoyl-[acyl-carrier protein] reductase / trans-2-enoyl-CoA reductase: MECR.
* Hexadecanoyl-[acp] + Malonyl-[acyl-carrier protein] => 3-Oxostearoyl-[acp]. Hexadecanoyl-[acp] + Malonyl-[acyl-carrier protein] <=> 3-Oxostearoyl-[acp] + Acyl-carrier protein + CO2 (R07762, EC 2.3.1.179). Catalysed by 3-oxoacyl-[acyl-carrier-protein] synthase II: OXSM.
* Octanoyl-[acp] => Octanoic acid. Octanoyl-[acp] + H2O <=> Acyl-carrier protein + Octanoic acid (R08157, EC 3.1.2.21). Catalysed by medium-chain acyl-[acyl-carrier-protein] hydrolase: OLAH (119146859).
* Decanoyl-[acp] => Decanoic acid. Decanoyl-[acp] + H2O <=> Acyl-carrier protein + Decanoic acid (R08158, EC 3.1.2.21). Catalysed by medium-chain acyl-[acyl-carrier-protein] hydrolase: OLAH.
* Dodecanoyl-[acyl-carrier protein] => Dodecanoic acid. Dodecanoyl-[acyl-carrier protein] + H2O <=> Acyl-carrier protein + Dodecanoic acid (R04014, EC 3.1.2.21). Catalysed by medium-chain acyl-[acyl-carrier-protein] hydrolase: OLAH.
* Tetradecanoyl-[acp] => Tetradecanoic acid. Tetradecanoyl-[acp] + H2O <=> Acyl-carrier protein + Tetradecanoic acid (R08159, EC 3.1.2.14). Catalysed by fatty acid synthase, animal type: FASN.
* Hexadecanoyl-[acp] => Hexadecanoic acid. Hexadecanoyl-[acp] + H2O <=> Acyl-carrier protein + Hexadecanoic acid (R01706, EC 2.3.1.85). Catalysed by fatty acid synthase, animal type: FASN.
* Malonyl-CoA + Acetyl-CoA => Long-chain fatty acid. Acetyl-CoA + n Malonyl-CoA + 2n NADPH + 2n H+ <=> Long-chain fatty acid + n CO2 + 2n NADP+ + (n+1) CoA + n H2O (R05188, EC 2.3.1.85). Catalysed by fatty acid synthase, animal type: FASN.
* Long-chain fatty acid => Long-chain acyl-CoA. ATP + Long-chain fatty acid + CoA <=> AMP + Diphosphate + Long-chain acyl-CoA (R00390, EC 6.2.1.3). Catalysed by long-chain-fatty-acid---CoA ligase: ACSL6, ACSL1, ACSL5, ACSL3, ACSL4.
* Long-chain acyl-[acyl-carrier protein] => Long-chain fatty acid. Long-chain acyl-[acyl-carrier protein] + H2O <=> Acyl-carrier protein + Long-chain fatty acid (R12329, EC 3.1.2.21). Catalysed by medium-chain acyl-[acyl-carrier-protein] hydrolase: OLAH.

[Modules complete in this genome]
* beta-Oxidation, acyl-CoA synthesis (M00086)
* Fatty acid biosynthesis, initiation (M00082)
* Fatty acid biosynthesis, elongation (M00083)
